NCR3
Organism: Macaca mulatta
Protein name: Natural cytotoxicity triggering receptor 3

Ligands in cell-cell communication lists:
BAG6: listed by ConnectomeDB2025; inferred from the human pair; PMID 18055229, 18852879, 24133212
NCR3LG1: listed by ConnectomeDB2025; inferred from the human pair; PMID 19528259